RNA polymerase in Aeromicrobium erythreum AR18

Genome GCF_001509405.1 (Actinomycetota); 7 of 16 orthologous groups present.

- RpoA, DNA-directed RNA polymerase, alpha subunit/40 kD subunit (COG0202): Aeryth_RS13495 (WP_067859737.1, 336 aa)
- RpoB, DNA-directed RNA polymerase, beta subunit/140 kD subunit (COG0085): Aeryth_RS03640 (WP_067854770.1, 1161 aa)
- RpoC, DNA-directed RNA polymerase, beta' subunit/160 kD subunit (COG0086): Aeryth_RS03645 (WP_067854771.1, 1281 aa)
- RpoD, DNA-directed RNA polymerase, sigma subunit (sigma70/sigma32) (COG0568): Aeryth_RS08155 (WP_083516350.1, 414 aa), Aeryth_RS10190 (WP_067858091.1, 314 aa)
- RpoE, DNA-directed RNA polymerase specialized sigma subunit, sigma24 family (COG1595): Aeryth_RS03090 (WP_067854519.1, 232 aa), Aeryth_RS03870 (WP_067854873.1, 606 aa), Aeryth_RS05710 (WP_067855790.1, 196 aa), Aeryth_RS06445 (WP_067856154.1, 597 aa), Aeryth_RS06460 (WP_083516311.1, 231 aa), Aeryth_RS08675 (WP_067857327.1, 198 aa), Aeryth_RS11390 (WP_067858657.1, 169 aa), Aeryth_RS13305 (WP_067859621.1, 255 aa), Aeryth_RS13830 (WP_067859903.1, 206 aa), Aeryth_RS15615 (WP_067860580.1, 557 aa), Aeryth_RS16605 (WP_067860911.1, 189 aa)
- RpoZ, DNA-directed RNA polymerase, subunit K/omega (COG1758): Aeryth_RS09610 (WP_083516376.1, 102 aa)
- FliA, DNA-directed RNA polymerase specialized sigma subunit (COG1191): Aeryth_RS01455 (WP_067853697.1, 212 aa), Aeryth_RS01465 (WP_067853700.1, 251 aa)
Not found in this genome: RpoE (COG3343), RpoEps (COG5503), RpoF (COG1460), RpoN (COG1508), RPB5 (COG2012), RPB7 (COG1095), RPB9 (COG1594), RPB11 (COG1761), RPC10 (COG1996)
